EMBL GEMs Ktedonobacter racemifer DSM 44963 SOSP1 21: Phosphate and sulfur
Organism: Ktedonobacter racemifer DSM 44963 SOSP1 21
4 reactions and 2 genes.
The model file names no subsystems; reactions are grouped by the subsystem or pathway that their identifiers have in BiGG, VMH, KEGG or MetaCyc, so a group may be only a fragment of its pathway.

1. FmnRD dependent monooxygenase  methanesulfonate
   Methanesulfonate + O2 + Flavin mononucleotide reduced => Formaldehyde + FMN + H+ + H2O + Sulfite  (cytosol)
   Genes: WP_007915915.1

2. Sulfite reductase  NADPH2, EC 1.8.1.2
   4 H+ + 3 NADPH + Sulfite => 3 H2O + Hydrogen sulfide + 3 NADP+  (cytosol)
   Genes: WP_007907351.1

3. FMN dependent monooxygenase  hexanesulfonate
   O2 + Flavin mononucleotide reduced + Hexanesulfonate => FMN + H+ + H2O + Sulfite + Hexanal  (cytosol)
   Genes: WP_007915915.1

4. FMN dependent monooxygenase  taurine
   O2 + Taurine + Flavin mononucleotide reduced => FMN + H+ + H2O + Sulfite + Aminoacetaldehyde  (cytosol)
   Genes: WP_007915915.1

Genes: WP_007915915.1, WP_007907351.1